A KEGG organism pathway
Organism: Hydrogenophaga sp. SNF1 (Prokaryotes > Bacteria > Betaproteobacteria > Hydrogenophaga)
Derived from the reference map by orthology, which does not show that the pathway is active here.

Reactions
Trinitrotoluene => 4-Hydroxylamino-2,6-dinitrotoluene. Trinitrotoluene + 2 NADPH + 2 H+ <=> 4-Hydroxylamino-2,6-dinitrotoluene + 2 NADP+ + H2O (R08014, EC 1.-.-.-). Catalysed by N-ethylmaleimide reductase: SOM08_12100.
Trinitrotoluene => 4-Hydroxylamino-2,6-dinitrotoluene. Trinitrotoluene + 2 NADH + 2 H+ <=> 4-Hydroxylamino-2,6-dinitrotoluene + 2 NAD+ + H2O (R08017, EC 1.-.-.-). Catalysed by N-ethylmaleimide reductase: SOM08_12100.
Trinitrotoluene => 2-Hydroxylamino-4,6-dinitrotoluene. Trinitrotoluene + 2 NADH + 2 H+ <=> 2-Hydroxylamino-4,6-dinitrotoluene + 2 NAD+ + H2O (R08042, EC 1.-.-.-). Catalysed by N-ethylmaleimide reductase: SOM08_12100.
2,4-Dinitrotoluene => 4-Methyl-5-nitrocatechol. 2,4-Dinitrotoluene + NADH + Oxygen + H+ <=> 4-Methyl-5-nitrocatechol + NAD+ + Nitrite (R09233, EC 1.14.12.24). Catalysed by naphthalene 1,2-dioxygenase ferredoxin component: SOM08_19175.

This pathway is Nitrotoluene degradation - Hydrogenophaga sp. SNF1.
KEGG pathway hydr00633
Class: Metabolism > Xenobiotics biodegradation and metabolism
